1,2-propanediol degradation in Kluyvera genomosp. 2

Class: Polyol metabolism. Proteins placed by automatic annotation (unreviewed entries).

Member: phosphate propanoyltransferase (EC 2.3.1.222). Genes: C8256_09545 (A0A2T2Y2S3)
  propanoyl-CoA + phosphate = propanoyl phosphate + CoA [RHEA:28046]
